# Fructose and mannose metabolism - Atopobium sp. oral taxon 416
KEGG pathway atb00051
Organism: Atopobium sp. oral taxon 416 (Prokaryotes > Bacteria > Actinomycetota > Atopobium)
Genes are placed on KEGG's reference pathway by orthology. The organism may not use every step.
Class: Metabolism > Carbohydrate metabolism

Reactions:
- D-Fructose 6-phosphate <=> D-Mannose 6-phosphate. D-Mannose 6-phosphate <=> D-Fructose 6-phosphate (R00772, EC 5.3.1.8). Catalysed by mannose-6-phosphate isomerase: J4859_12075.
- D-Fructose => D-Fructose 6-phosphate. ATP + D-Fructose <=> ADP + D-Fructose 6-phosphate (R00760, EC 2.7.1.4). Catalysed by fructokinase: J4859_13695.
- D-Fructose 6-phosphate => D-Fructose 1,6-bisphosphate. ATP + D-Fructose 6-phosphate <=> ADP + D-Fructose 1,6-bisphosphate (R00756, EC 2.7.1.11). Catalysed by ATP-dependent phosphofructokinase / diphosphate-dependent phosphofructokinase: J4859_09870.
- D-Fructose 1,6-bisphosphate => D-Fructose 6-phosphate. D-Fructose 1,6-bisphosphate + H2O <=> D-Fructose 6-phosphate + Orthophosphate (R00762, EC 3.1.3.11). Catalysed by fructose-1,6-bisphosphatase III: J4859_08310.
- D-Fructose 6-phosphate <=> D-Fructose 1,6-bisphosphate. Diphosphate + D-Fructose 6-phosphate <=> Orthophosphate + D-Fructose 1,6-bisphosphate (R00764, EC 2.7.1.90). Catalysed by ATP-dependent phosphofructokinase / diphosphate-dependent phosphofructokinase: J4859_09870.
- D-Fructose 1,6-bisphosphate <=> D-Glyceraldehyde 3-phosphate. D-Fructose 1,6-bisphosphate <=> Glycerone phosphate + D-Glyceraldehyde 3-phosphate (R01068, EC 4.1.2.13). Catalysed by fructose-bisphosphate aldolase, class II: J4859_01900, J4859_02030, fba (J4859_06265).
- D-Glyceraldehyde 3-phosphate <=> Glycerone phosphate (R01015, EC 5.3.1.1). Catalysed by triosephosphate isomerase (TIM): J4859_01890, J4859_11740.
- D-Fructose 1-phosphate <=> Glycerone phosphate + D-Glyceraldehyde (R02568, EC 4.1.2.13). Catalysed by fructose-bisphosphate aldolase, class II: J4859_01900, J4859_02030, fba.
- D-Fructose 1-phosphate => D-Fructose 1,6-bisphosphate. ATP + D-Fructose 1-phosphate <=> ADP + D-Fructose 1,6-bisphosphate (R13203, EC 2.7.1.56). Catalysed by 1-phosphofructokinase: pfkB (J4859_02840), J4859_07525, pfkB (J4859_15375).
- D-Fructose => D-Fructose 1-phosphate. Protein N(pi)-phospho-L-histidine + D-Fructose <=> Protein histidine + D-Fructose 1-phosphate (R03232, EC 2.7.1.202). Catalysed by fructose PTS system EIIA component: J4859_01400, J4859_07520, J4859_15130; fructose PTS system EIIB component: J4859_01405; fructose PTS system EIIBC or EIIC component: J4859_01410, J4859_02845.
- D-Mannose => D-Mannose 6-phosphate. Protein N(pi)-phospho-L-histidine + D-Mannose <=> Protein histidine + D-Mannose 6-phosphate (R02630, EC 2.7.1.191). Catalysed by mannose PTS system EIIA component: J4859_01870, J4859_02275; mannose PTS system EIIAB component: J4859_03930, J4859_06525, J4859_11095; mannose PTS system EIIC component: J4859_01880, J4859_03925, J4859_06530; mannose PTS system EIID component: J4859_02290, J4859_03920, J4859_06535.
- L-Rhamnose <=> L-Rhamnulose (R02437, EC 5.3.1.14). Catalysed by L-rhamnose isomerase: J4859_00850.
- L-Rhamnulose => L-Rhamnulose 1-phosphate. ATP + L-Rhamnulose <=> ADP + L-Rhamnulose 1-phosphate (R03014, EC 2.7.1.5). Catalysed by rhamnulokinase: rhaB (J4859_00845).
- L-Rhamnulose 1-phosphate => (S)-Lactaldehyde + Glycerone phosphate. L-Rhamnulose 1-phosphate <=> Glycerone phosphate + (S)-Lactaldehyde (R02263, EC 4.1.2.19). Catalysed by rhamnulose-1-phosphate aldolase: rhaD (J4859_00855), rhaD (J4859_05005).
- D-Sorbitol <=> D-Fructose. D-Sorbitol + NAD+ <=> D-Fructose + NADH + H+ (R00875, EC 1.1.1.14). Catalysed by L-iditol 2-dehydrogenase: J4859_02470.
- D-Sorbitol => Sorbitol 6-phosphate. Protein N(pi)-phospho-L-histidine + D-Sorbitol <=> Protein histidine + Sorbitol 6-phosphate (R05820, EC 2.7.1.198). Catalysed by glucitol/sorbitol PTS system EIIA component: J4859_14825; glucitol/sorbitol PTS system EIIB component: J4859_14830; glucitol/sorbitol PTS system EIIC component: J4859_14835.
- Sorbitol 6-phosphate <=> Sorbose 1-phosphate. Sorbitol 6-phosphate + NADP+ <=> Sorbose 1-phosphate + NADPH + H+ (R03234, EC 1.1.1.-). Catalysed by L-sorbose 1-phosphate reductase: J4859_13460.
- Sorbitol 6-phosphate <=> D-Fructose 6-phosphate. Sorbitol 6-phosphate + NAD+ <=> D-Fructose 6-phosphate + NADH + H+ (R07133, EC 1.1.1.140). Catalysed by sorbitol-6-phosphate 2-dehydrogenase: J4859_14855.
- D-Allose 6-phosphate <=> D-Allulose 6-phosphate (R09030, EC 5.3.1.6). Catalysed by ribose 5-phosphate isomerase B: J4859_12750, rpiB (J4859_14980), J4859_15565.
- D-Allulose 6-phosphate <=> D-Fructose 6-phosphate (R09031, EC 5.1.3.-). Catalysed by D-allulose-6-phosphate 3-epimerase: J4859_01865.
- beta-L-Fucopyranose => L-Fucono-1,5-lactone. beta-L-Fucopyranose + NADP+ <=> L-Fucono-1,5-lactone + NADPH + H+ (R13105, EC 1.1.1.435). Catalysed by L-fucose dehydrogenase: J4859_04870.
- Mannitol => D-Mannitol 1-phosphate. Protein N(pi)-phospho-L-histidine + Mannitol <=> Protein histidine + D-Mannitol 1-phosphate (R02704, EC 2.7.1.197). Catalysed by mannitol PTS system EIICBA or EIICB component: J4859_13465.
